# LOC105167949 targets

Organism: Sesamum indicum
Source: PlantRegMap
Method: promoter scan with the factor's binding motif, no further support

Genes with the motif in their promoter (140):
LOC105160053 LOC105180163 LOC105170157 LOC105180303 LOC105156542 LOC105174534 LOC105175223 LOC105167648 LOC105170537 LOC105157727 LOC105175488 LOC105168448 LOC105174643 TRNAE-UUC LOC105176679 LOC105178895 TRNAA-AGC LOC105177017 LOC105173822 LOC105165094 LOC105160025 LOC105169504 LOC105172513 LOC105172789 LOC105179778
LOC105177387 LOC105172736 LOC105173188 LOC105160212 LOC105169999 LOC105164366 LOC105171749 LOC105164642 LOC105178898 LOC105165755 LOC105177353 LOC105172874 LOC105173417 LOC105155621 LOC105168531 LOC105176544 LOC105164743 LOC105177021 LOC105167314 LOC105167313 LOC105162053 LOC105178468 LOC105165986 LOC105155998 LOC105165654
LOC105163459 LOC105159920 LOC105171522 LOC105172225 LOC105155991 LOC105166729 LOC105168745 LOC105160211 LOC105176904 LOC105157728 LOC105159133 LOC105161407 LOC105174822 LOC105172773 LOC105172635 LOC105162933 LOC105171833 LOC105171617 LOC105165480 LOC105160755 LOC105178643 LOC105163168 LOC105157760 LOC105176597 LOC105175107
LOC105177507 LOC105179274 LOC105157534 LOC105170432 LOC105179225 LOC105158996 LOC105166160 LOC105158521 LOC105166096 LOC105157328 LOC105167692 LOC105176778 LOC105173147 LOC105174442 LOC105167541 LOC105175072 LOC105169650 LOC105168144 LOC105162242 LOC105158691 LOC105156173 LOC105179083 LOC105178587 LOC105175393 LOC105174088
LOC105159375 LOC105160450 LOC105177544 LOC105169210 TRNAM-CAU LOC105157283 LOC105175783 LOC105167597 LOC105159403 LOC105178212 LOC105169179 LOC105170678 LOC105176996 LOC105165016 LOC105172837 LOC105177188 LOC105168572 LOC105158459 LOC105173278 LOC105175925 LOC105174636 LOC105155990 LOC105169539 LOC105156095 LOC105158994
LOC105157132 LOC105174510 TRNAD-GUC LOC105179899 LOC105175988 LOC105156728 LOC105173696 LOC105177999 LOC105172717 LOC105165310 LOC105164683 LOC105176599 LOC105172127 LOC105157429 LOC105161044
